# Lysine degradation - Castellaniella defragrans
KEGG pathway cdn00310
Organism: Castellaniella defragrans (Prokaryotes > Bacteria > Betaproteobacteria > Castellaniella)
Derived from the reference map by orthology, which does not show that the pathway is active here.
Class: Metabolism > Amino acid metabolism

Reactions
  5-Oxopentanoate <=> Glutarate. 5-Oxopentanoate + NAD+ + H2O <=> Glutarate + NADH + H+ (R02401, EC 1.2.1.20). Catalysed by succinate-semialdehyde dehydrogenase / glutarate-semialdehyde dehydrogenase: BN940_03696, BN940_16451.
  Glutarate => Glutaryl-CoA. Glutarate + Succinyl-CoA <=> Glutaryl-CoA + Succinate (R13035, EC 2.8.3.-). Catalysed by glutaryl-CoA transferase: BN940_12946.
  Glutaryl-CoA => Crotonoyl-CoA. Glutaryl-CoA + Electron-transferring flavoprotein <=> Crotonoyl-CoA + Reduced electron-transferring flavoprotein + CO2 (R02488, EC 1.3.8.6). Catalysed by glutaryl-CoA dehydrogenase: BN940_12951.
  Crotonoyl-CoA => (S)-3-Hydroxybutanoyl-CoA. (S)-3-Hydroxybutanoyl-CoA <=> Crotonoyl-CoA + H2O (R03026, EC 4.2.1.17). Catalysed by enoyl-CoA hydratase: BN940_17451; 3-hydroxyacyl-CoA dehydrogenase / enoyl-CoA hydratase / 3-hydroxybutyryl-CoA epimerase: BN940_00546, BN940_14026.
  (S)-3-Hydroxybutanoyl-CoA <=> Acetoacetyl-CoA. (S)-3-Hydroxybutanoyl-CoA + NAD+ <=> Acetoacetyl-CoA + NADH + H+ (R01975, EC 1.1.1.35). Catalysed by 3-hydroxyacyl-CoA dehydrogenase / enoyl-CoA hydratase / 3-hydroxybutyryl-CoA epimerase: BN940_00546, BN940_14026.
  Acetoacetyl-CoA => Acetyl-CoA. 2 Acetyl-CoA <=> CoA + Acetoacetyl-CoA (R00238, EC 2.3.1.9). Catalysed by acetyl-CoA C-acetyltransferase: BN940_00541, BN940_01506, BN940_08896, BN940_14231, BN940_14271.
  Delta1-Piperideine-2-carboxylate => L-Pipecolate. L-Pipecolate + NADP+ <=> Delta1-Piperideine-2-carboxylate + NADPH + H+ (R02203, EC 1.5.1.1). Catalysed by 1-piperideine-2-carboxylate/1-pyrroline-2-carboxylate reductase [NAD(P)H]: BN940_16136.
  L-2-Aminoadipate 6-semialdehyde <=> L-2-Aminoadipate (R13037). Catalysed by L-aminoadipate-semialdehyde dehydrogenase: BN940_16151.
  [Dihydrolipoyllysine-residue succinyltransferase] S-glutaryldihydrolipoyllysine => Glutaryl-CoA. Glutaryl-CoA + Enzyme N6-(dihydrolipoyl)lysine <=> CoA + [Dihydrolipoyllysine-residue succinyltransferase] S-glutaryldihydrolipoyllysine (R02571, EC 2.3.1.61). Catalysed by 2-oxoglutarate dehydrogenase E2 component (dihydrolipoamide succinyltransferase): BN940_13096.
  Enzyme N6-(dihydrolipoyl)lysine => Enzyme N6-(lipoyl)lysine. Enzyme N6-(dihydrolipoyl)lysine + NAD+ <=> Enzyme N6-(lipoyl)lysine + NADH + H+ (R07618, EC 1.8.1.4). Catalysed by dihydrolipoyl dehydrogenase: BN940_06751, BN940_09801, BN940_09846, BN940_11031, BN940_13091.
  Delta1-Piperideine-2-carboxylate => L-Pipecolate. L-Pipecolate + NAD+ <=> Delta1-Piperideine-2-carboxylate + NADH + H+ (R02201, EC 1.5.1.1). Catalysed by 1-piperideine-2-carboxylate/1-pyrroline-2-carboxylate reductase [NAD(P)H]: BN940_16136.
  4-Trimethylammoniobutanal => 4-Trimethylammoniobutanoate. 4-Trimethylammoniobutanal + NAD+ + H2O <=> 4-Trimethylammoniobutanoate + NADH + H+ (R03283, EC 1.2.1.3). Catalysed by aldehyde dehydrogenase (NAD+): BN940_01341.
